Pathway: Vancomycin resistance - Enterobacter huaxiensis
KEGG pathway ehu01502
Organism: Enterobacter huaxiensis (Prokaryotes > Bacteria > Enterobacteria > Enterobacter)
The steps and any description are KEGG's general ones. This genome's genes are matched to them by orthology.
Class: Human Diseases > Drug resistance: antimicrobial

Vancomycin (VCM) is a glycopeptide antibiotic agent that inhibits the synthesis of peptidolgycan in the production of bacterial cell walls. It is active in most Gram-positive bacteria and acts by binding to the D-Ala-D-Ala C-terminus of pentapeptide, thus blocking the addition of subunits to the peptidoglycan backbone. The resistance to VCM was first described among enterococci in the late 1980s in Europe. Subsequently, vancomycin-resistant enteococci (VRE) have been observed in many countries. The genes encoding resistance are carried on plasmids that can tranfer themselves from cell to cell and on tranponsons that can jump from plamids to the chromosome. Up to now, at least six resistance operon types are characterized, namely VanA, VanB, VanC, VanD, VanE and VanG. The VanA and VanB operons are detected on plasmids or in the chromosome, whereas the rest are found in the chromosome. In addition, Streptomyces, which is non-pathogenic, non-glycopeptide-producing actinomycete, also shows high-level resistance to VCM. In Streptomyces, novel genes (vanK and vanJ) are characterized with no counterparts found in the resistance clusters of pathogenic bacteria. The expression of vancomycin resistance pathway is induced by the VanS-VanR two component system, and D-Ala-D-Lac or D-Ala-D-Ser dipsipeptides are formed in place of D-Ala-D-Ala dipeptide. Thus, VCM cannot bind to pentadepsipeptide[D-Lac] or pentadepsipeptide[D-Ser]. The D-Ala-D-Lac variation shows high levels of resistance to VCM, especially in VanA type, wheras the D-Ala-D-Ser variation shows low levels of resistance. The modified pepidoglycan can interact with cross-linking enzymes (PBPs), thus cell wall is successfully formed.

## Genes
* ddpX (D5067_0011520): D-alanyl-D-alanine dipeptidase [K08641; EC 3.4.13.22]
* ddlA (D5067_0018080): D-alanine--D-alanine ligase [K01921; EC 6.3.2.4]
* D5067_0019225: D-alanine--D-alanine ligase [K01921; EC 6.3.2.4]
* dadX (D5067_0009645): catabolic alanine racemase DadX [K01775; EC 5.1.1.1]
* alr (D5067_0021785): alanine racemase [K01775; EC 5.1.1.1]
* murF (D5067_0019255): UDP-N-acetylmuramoyl-tripeptide--D-alanyl-D-alanine ligase [K01929; EC 6.3.2.10]
* mraY (D5067_0019250): phospho-N-acetylmuramoyl-pentapeptide-transferase [K01000; EC 2.7.8.13]
* murG (D5067_0019235): undecaprenyldiphospho-muramoylpentapeptide beta-N-acetylglucosaminyltransferase [K02563; EC 2.4.1.227]
